mitochondrial fatty acid beta-oxidation of saturated fatty acids

Organism: Saccharomyces cerevisiae
Source: Reactome R-SCE-77286; GO: fatty acid beta-oxidation (GO:0006635)

Inferred computationally, by protein orthology, from the curated human pathway; names of forms and residue numbers follow that pathway's proteins.

Part of: Mitochondrial Fatty Acid Beta-Oxidation
Sub-pathways:
- Beta oxidation of decanoyl-CoA to octanoyl-CoA-CoA

Participating genes (sub-pathways included) (1): ETR1